Organism: Paeniglutamicibacter Y32M11, genome GCF_019285735.1 (Actinomycetota); 5 of 5 orthologous groups of one pathway present.

- GcvP1, Glycine cleavage system protein P (pyridoxal-binding), N-terminal domain (COG0403; EC 1.4.4.2): KUF55_RS14020 (WP_218816974.1, 945 aa)
  N(6)-[(R)-lipoyl]-L-lysyl-[glycine-cleavage complex H protein] + glycine + H(+) = N(6)-[(R)-S(8)-aminomethyldihydrolipoyl]-L-lysyl-[glycine-cleavage complex H protein] + CO2
- GcvP2, Glycine cleavage system protein P (pyridoxal-binding), C-terminal domain (COG1003; EC 1.4.4.2): KUF55_RS14020 (WP_218816974.1, 945 aa)
  N(6)-[(R)-lipoyl]-L-lysyl-[glycine-cleavage complex H protein] + glycine + H(+) = N(6)-[(R)-S(8)-aminomethyldihydrolipoyl]-L-lysyl-[glycine-cleavage complex H protein] + CO2
- GcvT, Glycine cleavage system protein T (aminomethyltransferase) (COG0404; EC 2.1.2.10): KUF55_RS01330 (WP_132364324.1, 830 aa), KUF55_RS02910 (WP_218817938.1, 970 aa), KUF55_RS14015 (WP_132359294.1, 370 aa)
  N(6)-[(R)-S(8)-aminomethyldihydrolipoyl]-L-lysyl-[protein] + (6S)-5,6,7,8-tetrahydrofolate = N(6)-[(R)-dihydrolipoyl]-L-lysyl-[protein] + (6R)-5,10-methylene-5,6,7,8-tetrahydrofolate + NH4(+)
- GcvH, Glycine cleavage system protein H (lipoate-binding) (COG0509): KUF55_RS14010 (WP_132359292.1, 126 aa)
- Lpd, Dihydrolipoyl dehydrogenase (COG1249; EC 1.8.1.4): KUF55_RS04155 (WP_132361876.1, 468 aa), KUF55_RS06165 (WP_218818314.1, 470 aa), KUF55_RS06750 (WP_132364879.1, 459 aa), KUF55_RS08180 (WP_218818540.1, 454 aa), KUF55_RS15235 (WP_218817148.1, 458 aa)
  N(6)-[(R)-dihydrolipoyl]-L-lysyl-[protein] + NAD(+) = N(6)-[(R)-lipoyl]-L-lysyl-[protein] + NADH + H(+)

Pathway or system: Glycine cleavage.
